# Nutrient uptake > phosphorus assimilation > phosphate homeostasis > E2 ubiquitin-conjugating protein (PHO2)

Organism: Solanum lycopersicum
Source: MapMan bin assignment (MapMan store resource 539)

Genes assigned to this bin (5):
- Solyc06g051140
- LOC101250073 (probable ubiquitin-conjugating enzyme E2 24)
- Solyc04g010010
- Solyc04g010030
- Solyc01g111680

Identifier: 25.3.3.1
Parent bin: Nutrient uptake > phosphorus assimilation > phosphate homeostasis
